MapMan bin: Cellular respiration > oxidative phosphorylation > NADH dehydrogenase complex > non-core modules > alpha subcomplex > component NDUFA13
Species: Triticum turgidum
Database: MapMan bin assignment (PLAZA 5.0)
Identifier: 2.4.1.4.1.10
Parent bin: Cellular respiration > oxidative phosphorylation > NADH dehydrogenase complex > non-core modules > alpha subcomplex

Genes assigned to this bin (2):
- TRITD4Av1G013030
- TRITD4Bv1G159520
